Organism: Falsigemmobacter faecalis. Proteins placed by automatic annotation (unreviewed entries).

Sub-pathway: 7,8-dihydroneopterin triphosphate from GTP
Step 1 of 1: GTP cyclohydrolase I (EC 3.5.4.16). Genes: folE2 (EG244_04120, A0A3P3DSX8)
  GTP + H2O = 7,8-dihydroneopterin 3'-triphosphate + formate + H(+) [RHEA:17473]

Pathway: 7,8-dihydroneopterin triphosphate biosynthesis (cofactor biosynthesis) in Falsigemmobacter faecalis.
